EMBL GEMs Mediterranea massiliensis Marseille P2645: Reactions with no subsystem
Organism: Mediterranea massiliensis Marseille P2645
11 reactions and 8 genes.

1. L-alanine dehydrogenase (ALAD_syn), EC 1.4.1.1
   H+ + NADH + Ammonium + Pyruvate → L-Alanine + H2O + NAD+  (cytosol)
   Genes: ald [WP_022019451_1]

2. Biomass reaction (Growth)
   0.000215957 10-Formyltetrahydrofolate + 0.497466 L-Alanine + 0.000215957 S-Adenosyl-L-methionine + 0.286451 L-Arginine + 0.233442 L-Asparagine + 0.233442 L-Aspartate + 52.4155 ATP + 0.00504062 Calcium + 0.00504062 Chloride + 0.000557809 CoA + 9.68419e-05 Co2+ + 0.129292 CTP + 0.000686609 Cu2+ + 0.0886878 L-Cysteine + 0.0253397 DATP + 0.0261638 DCTP + 0.0261638 DGTP + 0.0253397 DTTP + 0.000215957 FAD + 0.00650293 Fe2+ + 0.00756142 Fe3+ + 0.254849 L-Glutamine + 0.254849 L-Glutamate + 0.59329 Glycine + 0.208303 GTP + 47.0666 H2O + 0.0917461 L-Histidine + 0.281354 L-Isoleucine + 0.189029 Potassium + 0.436303 L-Leucine + 0.332324 L-Lysine + 0.148832 L-Methionine + 0.00840103 Magnesium + 0.000215957 5,10-Methylenetetrahydrofolate + 0.000669178 Mn2+ + 9.68419e-05 Menaquinol 8 + 0.00177318 NAD+ + 0.000432883 NADP+ + 0.179414 L-Phenylalanine + 0.214074 L-Proline + 0.000215957 Pyridoxal 5'-phosphate + 0.000215957 Riboflavin + 0.208977 L-Serine + 0.004201 Sulfate + 0.000215957 5,6,7,8-Tetrahydrofolate + 0.000215957 Thiamine diphosphate + 0.245675 L-Threonine + 0.0550478 L-Tryptophan + 0.133541 L-Tyrosine + 0.0968419 Undecaprenyl-diphospho-N-acetylmuramoyl-(N-acetylglucosamine)-L-ala-D-glu-meso-2,6-diaminopimeloyl-D-ala-D-ala + 0.139553 UTP + 0.409798 L-Valine + 0.000330231 Zinc → 52.2462 ADP + 52.2462 H+ + 52.242 Phosphate + 0.749462 Diphosphate  (cytosol)

3. 2-hydroxyhepta-2,4-diene-1,7-dioate isomerase (HHDDI_1)
   2-Hydroxyhepta-2-4-dienedioate ⇌ 2-Oxohept-3-ene-1,7-dioate  (cytosol)

4. IMP cyclohydrolase (ICH), EC 3.5.4.10
   5-Formamido-1-(5-phospho-D-ribosyl)imidazole-4-carboxamide → H2O + IMP  (cytosol)
   Genes: purH [WP_072544419_1]

5. Phosphoglycerate kinase (PGK_1)
   3-Phospho-D-glyceroyl phosphate + ADP ⇌ 3-Phospho-D-glycerate + ATP  (cytosol)
   Genes: WP_022021163.1

6. Phosphoglycerate mutase (PGM_1), EC 5.4.2.12
   3-Phospho-D-glycerate ⇌ D-Glycerate 2-phosphate  (cytosol)
   Genes: gpmI [WP_072546626_1]

7. Xylose isomerase (XYLI2i), EC 5.3.1.5
   D-Fructose → D-Glucose  (cytosol)
   Genes: xylA [WP_072545736_1]

8. Cysteine transaminase irreversible (CYSTAi), EC 2.6.1.3
   L-Glutamate + Mercaptopyruvate → 2-Oxoglutarate + L-Cysteine  (cytosol)

9. LL-diaminopimelate aminotransferase (DAPNH4T), EC 2.6.1.83
   LL-2,6-Diaminoheptanedioate + 2-Oxoglutarate → L-Glutamate + H+ + H2O + 2,3,4,5-Tetrahydrodipicolinate  (cytosol)
   Genes: BQ7483_RS08885 [WP_022020934_1]

10. Ferredoxin : nadp reductase (FRNDPR2r_1)
   H+ + NADH + 2 NADP+ + Ferredoxin (reduced form 4:2) → NAD+ + 2 NADPH + Ferredoxin (oxidized form 4:2)  (cytosol)
   Genes: BQ7483_RS12435 [WP_022021645_1]

11. Pyruvate synthase (POR_2)
   CoA + Pyruvate + Ferredoxin (oxidized form 4:2) ⇌ Acetyl-CoA + CO2 + H+ + Ferredoxin (reduced form 4:2)  (cytosol)
   Genes: nifJ [WP_072546005_1]

Genes: ald, BQ7483_RS08885, BQ7483_RS12435, purH, WP_022021163.1, gpmI, nifJ, xylA